Pathway: Biosynthesis of vancomycin group antibiotics - Microvirga sp. 17 mud 1-3
KEGG pathway miv01055
Organism: Microvirga sp. 17 mud 1-3 (Prokaryotes > Bacteria > Alphaproteobacteria > Microvirga)
Genes are placed on KEGG's reference pathway by orthology. The organism may not use every step.
Class: Metabolism > Metabolism of terpenoids and polyketides

[Reactions]
  dTDP-glucose => dTDP-4-oxo-6-deoxy-D-glucose. dTDP-glucose <=> dTDP-4-oxo-6-deoxy-D-glucose + H2O (R06513, EC 4.2.1.46). Catalysed by dTDP-glucose 4,6-dehydratase: rfbB (C4E04_13630).

[Other genes on the map]
  C4E04_17165: glycosyl transferase [K16444; EC 2.4.1.310]
